Pyridoxal 5'-phosphate salvage in Deinococcus cavernae

Class: Cofactor metabolism. Proteins placed by automatic annotation (unreviewed entries).

Sub-pathway: pyridoxal 5'-phosphate from pyridoxal
Step 1 of 1: pyridoxal kinase (EC 2.7.1.35). Genes: pdxY (D3875_22670, A0A418V0A2)
  pyridoxal + ATP = pyridoxal 5'-phosphate + ADP + H(+) [RHEA:10224]

Sub-pathway: pyridoxal 5'-phosphate from pyridoxine 5'-phosphate
Step 1 of 1: pyridoxal 5'-phosphate synthase (EC 1.4.3.5). Genes: pdxH (D3875_08000, A0A418V5Z8)
  pyridoxine 5'-phosphate + O2 = pyridoxal 5'-phosphate + H2O2 [RHEA:15149]
  pyridoxamine 5'-phosphate + O2 + H2O = pyridoxal 5'-phosphate + H2O2 + NH4(+) [RHEA:15817]
